# Base excision repair - Blautia parvula
KEGG pathway blar03410
Organism: Blautia parvula (Prokaryotes > Bacteria > Clostridia > Blautia)
Projected from a reference pathway through KEGG orthologs, so not all of it need apply to this organism.
Class: Genetic Information Processing > Replication and repair

Base excision repair (BER) is the predominant DNA damage repair pathway for the processing of small base lesions, derived from oxidation and alkylation damages. BER is normally defined as DNA repair initiated by lesion-specific DNA glycosylases and completed by either of the two sub-pathways: short-patch BER where only one nucleotide is replaced and long-patch BER where 2-13 nucleotides are replaced. Each sub-pathway of BER relies on the formation of protein complexes that assemble at the site of the DNA lesion and facilitate repair in a coordinated fashion. This process of complex formation appears to provide an increase in specificity and efficiency to the BER pathway, thereby facilitating the maintenance of genome integrity by preventing the accumulation of highly toxic repair intermediates.

## Genes
LC508_27875: 8-oxoguanine DNA glycosylase [K03660; EC 3.2.2.-, 4.2.99.18]
LC508_13950: endonuclease III [K10773; EC 3.2.2.-, 4.2.99.18]
nth (LC508_24165): endonuclease III [K10773; EC 3.2.2.-, 4.2.99.18]
ung (LC508_01175): uracil-DNA glycosylase [K03648; EC 3.2.2.27]
mutY (LC508_08400): A/G-specific adenine glycosylase [K03575; EC 3.2.2.31]
LC508_14455: endonuclease VIII [K10563; EC 3.2.2.23, 4.2.99.18]
LC508_16625: DNA-3-methyladenine glycosylase I [K01246; EC 3.2.2.20]
xth (LC508_10870): exodeoxyribonuclease III [K01142; EC 3.1.11.2]
LC508_02015: deoxyribonuclease IV [K01151; EC 3.1.21.2]
polA (LC508_02220): DNA polymerase I [K02335; EC 2.7.7.7]
recJ (LC508_07380): single-stranded-DNA-specific exonuclease RecJ [K07462; EC 3.1.-.-]
ligA (LC508_17640): NAD-dependent DNA ligase LigA [K01972; EC 6.5.1.2]
ligA (LC508_27380): NAD-dependent DNA ligase LigA [K01972; EC 6.5.1.2]
